EMBL GEMs Saccharomonospora xinjiangensis XJ 54: Tyrosine, Tryptophan, and Phenylalanine Metabolism
Organism: Saccharomonospora xinjiangensis XJ 54
20 reactions and 21 genes.
The model file names no subsystems; reactions are grouped by the subsystem or pathway that their identifiers have in BiGG, VMH, KEGG or MetaCyc, so a group may be only a fragment of its pathway.

1. 3-deoxy-D-arabino-heptulosonate 7-phosphate synthetase (DDPA), EC 2.5.1.54
   D-Erythrose 4-phosphate + H2O + Phosphoenolpyruvate → 2-Dehydro-3-deoxy-D-arabino-heptonate 7-phosphate + Phosphate  (cytosol)
   Genes: WP_006239779.1 or WP_006240094.1

2. 3-dehydroquinate synthase (DHQS), EC 4.2.3.4
   2-Dehydro-3-deoxy-D-arabino-heptonate 7-phosphate → 3-Dehydroquinate + Phosphate  (cytosol)
   Genes: WP_006236686.1

3. 3-dehydroquinate dehydratase, irreversible (DHQTi), EC 4.2.1.10
   3-Dehydroquinate → 3-Dehydroshikimate + H2O  (cytosol)
   Genes: WP_006236685.1

4. Shikimate dehydrogenase (SHK3Dr), EC 1.1.1.282
   3-Dehydroshikimate + H+ + NADPH ⇌ NADP+ + Shikimate  (cytosol)
   Genes: WP_040922003.1

5. Shikimate kinase (SHKK), EC 2.7.1.71
   ATP + Shikimate → ADP + H+ + Shikimate 5-phosphate  (cytosol)
   Genes: WP_006236687.1

6. 3-phosphoshikimate 1-carboxyvinyltransferase (PSCVT), EC 2.5.1.19
   Phosphoenolpyruvate + Shikimate 5-phosphate ⇌ 5-O-(1-Carboxyvinyl)-3-phosphoshikimate + Phosphate  (cytosol)
   Genes: WP_040922263.1

7. Chorismate synthase (CHORS), EC 4.2.3.5
   5-O-(1-Carboxyvinyl)-3-phosphoshikimate → Chorismate + Phosphate  (cytosol)
   Genes: WP_040922383.1

8. Anthranilate synthase (ANS), EC 4.1.3.27
   Chorismate + L-Glutamine → Anthranilate + L-Glutamate + H+ + Pyruvate  (cytosol)
   Genes: WP_006239767.1

9. Anthranilate phosphoribosyltransferase (ANPRT), EC 2.4.2.18
   Anthranilate + 5-Phospho-alpha-D-ribose 1-diphosphate → Diphosphate + N-(5-Phospho-D-ribosyl)anthranilate  (cytosol)
   Genes: WP_006237279.1

10. Phosphoribosylanthranilate isomerase (irreversible) (PRAIi), EC 5.3.1.24
   N-(5-Phospho-D-ribosyl)anthranilate → 1-(2-Carboxyphenylamino)-1-deoxy-D-ribulose 5-phosphate  (cytosol)
   Genes: WP_006239760.1

11. Indole-3-glycerol-phosphate synthase (IGPS), EC 4.1.1.48
   1-(2-Carboxyphenylamino)-1-deoxy-D-ribulose 5-phosphate + H+ → C'-(3-Indolyl)-glycerol 3-phosphate + CO2 + H2O  (cytosol)
   Genes: WP_006239769.1

12. Tryptophan synthase (indoleglycerol phosphate) (TRPS1), EC 4.2.1.20
   C'-(3-Indolyl)-glycerol 3-phosphate + L-Serine → Glyceraldehyde 3-phosphate + H2O + L-Tryptophan  (cytosol)
   Genes: WP_006239770.1 and WP_006239771.1

13. Tryptophanase (L-tryptophan) (TRPAS2), EC 4.1.99.1
   H2O + L-Tryptophan ⇌ Indole + Ammonium + Pyruvate  (cytosol)
   Genes: WP_006238695.1

14. Tryptophan synthase (indole) (TRPS2), EC 4.2.1.20
   Indole + L-Serine → H2O + L-Tryptophan  (cytosol)
   Genes: WP_006239770.1 and WP_006239771.1

15. Tryptophan synthase (indoleglycerol phosphate) (TRPS3), EC 4.2.1.20
   C'-(3-Indolyl)-glycerol 3-phosphate → Glyceraldehyde 3-phosphate + Indole  (cytosol)
   Genes: WP_006239770.1 and WP_006239771.1

16. Phenylalanine transaminase (PHETA1), EC 2.6.1.9
   2-Oxoglutarate + L-Phenylalanine ⇌ L-Glutamate + Phenylpyruvate  (cytosol)
   Genes: WP_006237752.1 or WP_006238050.1 or WP_006238471.1

17. Tyrosine transaminase (TYRTA), EC 2.6.1.1, 2.6.1.5, 2.6.1.57
   2-Oxoglutarate + L-Tyrosine ⇌ 3-(4-Hydroxyphenyl)pyruvate + L-Glutamate  (cytosol)
   Genes: WP_006237752.1 or WP_006238050.1

18. Chorismate mutase (CHORM), EC 5.4.99.5
   Chorismate → Prephenate  (cytosol)
   Genes: WP_006237913.1

19. Prephenate dehydrogenase (PPND), EC 1.3.1.12
   NAD+ + Prephenate → 3-(4-Hydroxyphenyl)pyruvate + CO2 + NADH  (cytosol)
   Genes: WP_006238762.1

20. Prephenate dehydratase (PPNDH), EC 4.2.1.91
   H+ + Prephenate → CO2 + H2O + Phenylpyruvate  (cytosol)
   Genes: WP_006237913.1 or WP_006238316.1